EMBL GEMs Nonlabens dokdonensis DSW 6: Tyrosine metabolism
Organism: Nonlabens dokdonensis DSW 6
5 reactions and 4 genes.
The model file names no subsystems; reactions are grouped by the subsystem or pathway that their identifiers have in BiGG, VMH, KEGG or MetaCyc, so a group may be only a fragment of its pathway.

1. 4 Hydroxyphenylpyruvateoxygen oxidoreductase (34HPPOR), EC 1.13.11.27
   3-(4-Hydroxyphenyl)pyruvate + O2 -> CO2 + Homogentisate  (cytosol)
   Genes: WP_015361530.1

2. Homogentisateoxygen 1 2 oxidoreductase  decyclizing (HGNTOR), EC 1.13.11.5
   O2 + Homogentisate -> H+ + 4 Maleylacetoacetate  (cytosol)
   Genes: WP_015361528.1

3. Maleylacetoacetate isomerase (MACACI), EC 5.2.1.2
   4 Maleylacetoacetate -> 4 Fumarylacetoacetate  (cytosol)

4. Fumarylacetoacetase (FUMAC), EC 3.7.1.2
   H2O + 4 Fumarylacetoacetate -> Acetoacetate + Fumarate + H+  (cytosol)
   Genes: WP_015362958.1

5. 2-hydroxyhepta-2,4-diene-1,7-dioate isomerase (HHDDI)
   2-Hydroxyhepta-2-4-dienedioate <-> 2-Oxohept-3-ene-1,7-dioate  (cytosol)
   Genes: WP_015362870.1

Genes: WP_015361530.1, WP_015362958.1, WP_015361528.1, WP_015362870.1